# Hedgehog signaling pathway

Organism: Ictidomys tridecemlineatus
Source: Rat Genome Database Pathway Ontology annotations
Evidence codes: ISO sequence orthology

The Hedgehog signaling pathway (Hh) plays important roles in vertebrate embryogenesis, particularly in the differentiation of the neural tube, in vasculogenesis and in angiogenesis. Post-embryonically it is believed to play a homeostatic role in the maintenance of stem cells. Alteration of the pathway has been implicated in a number of human cancers.

Genes annotated directly (26):
- Disp1 (dispatched RND transporter family member 1): ISO PMID:20635334
- Cdon (cell adhesion associated, oncogene regulated): ISO from PID; ISO PMID:20844013
- Smo (smoothened, frizzled class receptor): ISO from PID; ISO PMID:20635334
- Hhat (hedgehog acyltransferase): ISO from PID; ISO PMID:20716670
- Gli1 (GLI family zinc finger 1): ISO from PID; ISO PMID:20635334
- Btrc (beta-transducin repeat containing E3 ubiquitin protein ligase): ISO PMID:20635334
- Lrp2 (LDL receptor related protein 2): ISO from PID; ISO PMID:20635334
- Ihh (Indian hedgehog signaling molecule): ISO from PID; ISO PMID:12082161; ISO PMID:20716670
- Gli3 (GLI family zinc finger 3): ISO from PID; ISO PMID:15328011; ISO PMID:20635334
- Hspg2 (heparan sulfate proteoglycan 2): ISO PMID:21720682
- Gsk3b (glycogen synthase kinase 3 beta): ISO from PID; ISO PMID:20635334
- Gpc1 (glypican 1): ISO PMID:20231458
- Gpc3 (glypican 3): ISO PMID:20231458
- Boc (BOC cell adhesion associated, oncogene regulated): ISO from PID; ISO PMID:20844013
- Ptch2 (patched 2): ISO from PID; ISO PMID:20635334
- Gas1 (growth arrest specific 1): ISO from PID; ISO PMID:20844013
- Gpc2 (glypican 2): ISO PMID:20231458
- Gpc6 (glypican 6): ISO PMID:20231458
- Ptch1 (patched 1): ISO from PID; ISO PMID:20635334
- Sufu (SUFU negative regulator of hedgehog signaling): ISO from PID; ISO PMID:20716670
- Dhh (desert hedgehog signaling molecule): ISO from PID; ISO PMID:11118005; ISO PMID:20716670
- Gli2 (GLI family zinc finger 2): ISO from PID; ISO PMID:20635334
- Gpc4 (glypican 4): ISO PMID:20231458
- Shh (sonic hedgehog signaling molecule): ISO from PID; ISO PMID:12417650; ISO PMID:20716670
- Hhip (hedgehog interacting protein): ISO from PID; ISO PMID:20844013
- Gpc5 (glypican 5): ISO PMID:20231458

Genes annotated directly: ISO from PID (47):
- Akt1 (AKT serine/threonine kinase 1)
- Arrb2 (arrestin beta 2)
- Crebbp (CREB binding lysine acetyltransferase)
- Csnk1a1 (casein kinase 1 alpha 1)
- Csnk1d (casein kinase 1 delta)
- Csnk1e (casein kinase 1 epsilon)
- Csnk1g1 (casein kinase 1 gamma 1)
- Csnk1g2 (casein kinase 1 gamma 2)
- Csnk1g3 (casein kinase 1 gamma 3)
- Fbxw11 (F-box and WD repeat domain containing 11)
- Foxa2 (forkhead box A2)
- Gnai1 (G protein subunit alpha i1)
- Gnai2 (G protein subunit alpha i2)
- Gnai3 (G protein subunit alpha i3)
- Gnao1 (G protein subunit alpha o1)
- Gnaz (G protein subunit alpha z)
- Gnb1 (G protein subunit beta 1)
- Gng2 (G protein subunit gamma 2)
- Grk2 (G protein-coupled receptor kinase 2)
- Hdac1 (histone deacetylase 1)
- Hdac2 (histone deacetylase 2)
- Ift172 (intraflagellar transport 172)
- Ift88 (intraflagellar transport 88)
- Kif3a (kinesin family member 3A)
- Lgals3 (galectin 3)
- LOC101972385 (SCO-spondin)
- Lrpap1 (LDL receptor related protein associated protein 1)
- Map2k1 (mitogen-activated protein kinase kinase 1)
- Mtss1 (MTSS I-BAR domain containing 1)
- Pias1 (protein inhibitor of activated STAT 1)
- Pik3ca (phosphatidylinositol-4,5-bisphosphate 3-kinase catalytic subunit alpha)
- Pik3r1 (phosphoinositide-3-kinase regulatory subunit 1)
- Prkaca (protein kinase cAMP-activated catalytic subunit alpha)
- Prkcd (protein kinase C delta)
- Pthlh (parathyroid hormone like hormone)
- Rab23 (RAB23, member RAS oncogene family)
- Rbbp4 (RB binding protein 4, chromatin remodeling factor)
- Rbbp7 (RB binding protein 7, chromatin remodeling factor)
- Sap18 (Sin3A associated protein 18)
- Sap30 (Sin3A associated protein 30)
- Sin3a (SIN3 transcription regulator family member A)
- Sin3b (SIN3 transcription regulator family member B)
- Spop (speckle type BTB/POZ protein)
- Stil (STIL centriolar assembly protein)
- Stk36 (serine/threonine kinase 36)
- Tgfb2 (transforming growth factor beta 2)
- Xpo1 (exportin 1)

Identifier: PW:0000122
Parent terms: is a signaling pathway pertinent to development; part of hematopoiesis pathway
Child terms with annotated genes: altered Hedgehog signaling pathway (7)
